Lipoate biosynthesis in Ensifer adhaerens Casida A

Genome GCF_000697965.2 (Alphaproteobacteria); 2 of 3 orthologous groups present.

- LipA, Lipoate synthase (COG0320; EC 2.8.1.8): FA04_RS06080 (WP_034795803.1, 323 aa)
  [[Fe-S] cluster scaffold protein carrying a second [4Fe-4S](2+) cluster] + N(6)-octanoyl-L-lysyl-[protein] + 2 oxidized [2Fe-2S]-[ferredoxin] + 2 S-adenosyl-L-methionine + 4 H(+) = [[Fe-S] cluster scaffold protein] + N(6)-[(R)-dihydrolipoyl]-L-lysyl-[protein] + 4 Fe(3+) + 2 hydrogen sulfide + 2 5'-deoxyadenosine + 2 L-methionine + 2 reduced [2Fe-2S]-[ferredoxin]
- LipB, Lipoate-protein ligase B (COG0321; EC 2.3.1.181): FA04_RS05710 (WP_034804378.1, 239 aa)
  octanoyl-[ACP] + L-lysyl-[protein] = N(6)-octanoyl-L-lysyl-[protein] + holo-[ACP] + H(+)
Not found in this genome: LplA (COG0095)
